Fatty acid synthesis in Pseudobutyrivibrio ruminis AD2017
Subsystem of AGORA2 Pseudobutyrivibrio ruminis AD2017, a genome-scale metabolic model of Pseudobutyrivibrio ruminis AD2017, version 2.01. It holds 117 reactions and 11 genes.
Reactions are grouped by the subsystem they have in other AGORA2 strains.

- proton + Malonyl-[acyl-carrier protein] + Octanoyl-ACP (n-C8:0ACP) → 3-Oxodecanoyl-[acyl-carrier protein] + acyl carrier protein + Carbon dioxide in the cytoplasm. 3-oxoacyl-[acyl-carrier-protein] synthase (n-C10:0) (EC 2.3.1.41), encoded by g.208698.CDS.1441 and g.208698.CDS.1826. MetaNetX MNXR81380.
- 3-Oxodecanoyl-[acyl-carrier protein] + proton + Nicotinamide adenine dinucleotide phosphate - reduced ⇌ (R)-3-Hydroxydecanoyl-[acyl-carrier protein] + Nicotinamide adenine dinucleotide phosphate in the cytoplasm. 3-oxoacyl-[acyl-carrier-protein] reductase (n-C10:0) (EC 1.1.1.100), encoded by g.208698.CDS.1534 or g.208698.CDS.453 or g.208698.CDS.805 or g.208698.CDS.267. MetaNetX MNXR68183.
- (R)-3-Hydroxydecanoyl-[acyl-carrier protein] → Water + trans-Dec-2-enoyl-[acyl-carrier protein] in the cytoplasm. 3-hydroxyacyl-[acyl-carrier-protein] dehydratase (n-C10:0) (EC 4.2.1.59), encoded by g.208698.CDS.1316. MetaNetX MNXR68167.
- 10-methyl-undecanoyl-ACP + proton + Malonyl-[acyl-carrier protein] → 12-methyl-3-oxo-tridecanoyl-ACP + acyl carrier protein + Carbon dioxide in the cytoplasm. 10-methyl-undecanoyl-ACPmalonyl-[acyl-carrier-protein] C-acyltransferase (decarboxylating) (EC 2.3.1.41), encoded by g.208698.CDS.1826 and g.208698.CDS.1441. MetaNetX MNXR47572.
- 12-methyl-3-oxo-tridecanoyl-ACP + proton + Nicotinamide adenine dinucleotide phosphate - reduced ⇌ 12-methyl-3-hydroxy-tridecanoyl-ACP + Nicotinamide adenine dinucleotide phosphate in the cytoplasm. 12-methyl-3-oxo-tridecanoyl-ACPNADP+ oxidoreductase (EC 1.1.1.100), encoded by g.208698.CDS.1534 or g.208698.CDS.805 or g.208698.CDS.453 or g.208698.CDS.267. MetaNetX MNXR27700.
- 12-methyl-3-hydroxy-tridecanoyl-ACP → 12-methyl-trans-tridec-2-enoyl-ACP + Water in the cytoplasm. 12-methyl-3-hydroxy-tridecanoyl-ACP hydro-lyase (EC 4.2.1.59), encoded by g.208698.CDS.1316. MetaNetX MNXR27701.
- Decanoyl-ACP (n-C10:0ACP) + proton + Malonyl-[acyl-carrier protein] → 3-Oxododecanoyl-[acyl-carrier protein] + acyl carrier protein + Carbon dioxide in the cytoplasm. 3-oxoacyl-[acyl-carrier-protein] synthase (n-C12:0) (EC 2.3.1.41), encoded by g.208698.CDS.1826 and g.208698.CDS.1441. MetaNetX MNXR81381.
- 3-Oxododecanoyl-[acyl-carrier protein] + proton + Nicotinamide adenine dinucleotide phosphate - reduced ⇌ (R)-3-Hydroxydodecanoyl-[acyl-carrier protein] + Nicotinamide adenine dinucleotide phosphate in the cytoplasm. 3-oxoacyl-[acyl-carrier-protein] reductase (n-C12:0) (EC 1.1.1.100), encoded by g.208698.CDS.805 or g.208698.CDS.453 or g.208698.CDS.1534 or g.208698.CDS.267. MetaNetX MNXR68184.
- (R)-3-Hydroxydodecanoyl-[acyl-carrier protein] → Water + trans-Dodec-2-enoyl-[acyl-carrier protein] in the cytoplasm. 3-hydroxyacyl-[acyl-carrier-protein] dehydratase (n-C12:0) (EC 4.2.1.59), encoded by g.208698.CDS.1316. MetaNetX MNXR68168.
- cis-dec-3-enoyl-[acyl-carrier protein] (n-C10:1) + proton + Malonyl-[acyl-carrier protein] → 3-oxo-cis-dodec-5-enoyl-[acyl-carrier protein] + acyl carrier protein + Carbon dioxide in the cytoplasm. 3-oxoacyl-[acyl-carrier-protein] synthase (n-C12:1) (EC 2.3.1.41), no gene assigned.
- 12-methyl-tridecanoyl-ACP + proton + Malonyl-[acyl-carrier protein] → 14-methyl-3-oxo-pentadecanoyl-ACP + acyl carrier protein + Carbon dioxide in the cytoplasm. 12-methyl-tridecanoyl-ACPmalonyl-[acyl-carrier-protein] C-acyltransferase (decarboxylating) (EC 2.3.1.41), encoded by g.208698.CDS.1441 and g.208698.CDS.1826. MetaNetX MNXR47573.
- 14-methyl-3-oxo-pentadecanoyl-ACP + proton + Nicotinamide adenine dinucleotide phosphate - reduced ⇌ 14-methyl-3-hydroxy-pentadecanoyl-ACP + Nicotinamide adenine dinucleotide phosphate in the cytoplasm. 14-methyl-3-oxo-pentadecanoyl-ACPNADP+ oxidoreductase (EC 1.1.1.100), encoded by g.208698.CDS.267 or g.208698.CDS.805 or g.208698.CDS.453 or g.208698.CDS.1534. MetaNetX MNXR27704.
- 14-methyl-3-hydroxy-pentadecanoyl-ACP → 14-methyl-trans-pentadec-2-enoyl-ACP + Water in the cytoplasm. 14-methyl-3-hydroxy-pentadecanoyl-ACP hydro-lyase (EC 4.2.1.59), encoded by g.208698.CDS.1316. MetaNetX MNXR27705.
- Dodecanoyl-ACP (n-C12:0ACP) + proton + Malonyl-[acyl-carrier protein] → 3-Oxotetradecanoyl-[acyl-carrier protein] + acyl carrier protein + Carbon dioxide in the cytoplasm. 3-oxoacyl-[acyl-carrier-protein] synthase (n-C14:0) (EC 2.3.1.41), encoded by g.208698.CDS.1826 and g.208698.CDS.1441. MetaNetX MNXR81382.
- 3-Oxotetradecanoyl-[acyl-carrier protein] + proton + Nicotinamide adenine dinucleotide phosphate - reduced ⇌ (R)-3-Hydroxytetradecanoyl-[acyl-carrier protein] + Nicotinamide adenine dinucleotide phosphate in the cytoplasm. 3-oxoacyl-[acyl-carrier-protein] reductase (n-C14:0) (EC 1.1.1.100), encoded by g.208698.CDS.1534 or g.208698.CDS.805 or g.208698.CDS.453 or g.208698.CDS.267. MetaNetX MNXR68185.
- (R)-3-Hydroxytetradecanoyl-[acyl-carrier protein] → Water + trans-Tetradec-2-enoyl-[acyl-carrier protein] in the cytoplasm. 3-hydroxyacyl-[acyl-carrier-protein] dehydratase (n-C14:0) (EC 4.2.1.59), encoded by g.208698.CDS.1316. MetaNetX MNXR68170.
- proton + Malonyl-[acyl-carrier protein] + Myristoyl-ACP (n-C14:0ACP) → 3-Oxohexadecanoyl-[acyl-carrier protein] + acyl carrier protein + Carbon dioxide in the cytoplasm. 3-oxoacyl-[acyl-carrier-protein] synthase (n-C16:0) (EC 2.3.1.41), encoded by g.208698.CDS.1826 and g.208698.CDS.1441. MetaNetX MNXR81383.
- 3-Oxohexadecanoyl-[acyl-carrier protein] + proton + Nicotinamide adenine dinucleotide phosphate - reduced ⇌ R-3-hydroxypalmitoyl-[acyl-carrier protein] + Nicotinamide adenine dinucleotide phosphate in the cytoplasm. 3-oxoacyl-[acyl-carrier-protein] reductase (n-C16:0) (EC 1.1.1.100), encoded by g.208698.CDS.1534 or g.208698.CDS.453 or g.208698.CDS.805 or g.208698.CDS.267. MetaNetX MNXR68186.
- R-3-hydroxypalmitoyl-[acyl-carrier protein] → Water + trans-Hexadec-2-enoyl-[acyl-carrier protein] in the cytoplasm. 3-hydroxyacyl-[acyl-carrier-protein] dehydratase (n-C16:0) (EC 4.2.1.59), encoded by g.208698.CDS.1316. MetaNetX MNXR68172.
- proton + Malonyl-[acyl-carrier protein] + cis-tetradec-7-enoyl-[acyl-carrier protein] (n-C14:1) → 3-oxo-cis-palm-9-eoyl-[acyl-carrier protein] + acyl carrier protein + Carbon dioxide in the cytoplasm. 3-oxoacyl-[acyl-carrier-protein] synthase (n-C16:1) (EC 2.3.1.41), no gene assigned.
- proton + Malonyl-[acyl-carrier protein] + Palmitoyl-ACP (n-C16:0ACP) → 3-Oxooctadecanoyl-[acyl-carrier protein] + acyl carrier protein + Carbon dioxide in the cytoplasm. 3-oxoacyl-[acyl-carrier-protein] synthase (n-C18:0) (EC 2.3.1.41), encoded by g.208698.CDS.1441 and g.208698.CDS.1826. MetaNetX MNXR79893.
- 3-Oxooctadecanoyl-[acyl-carrier protein] + proton + Nicotinamide adenine dinucleotide phosphate - reduced ⇌ (R)-3-Hydroxyoctadecanoyl-[acyl-carrier protein] + Nicotinamide adenine dinucleotide phosphate in the cytoplasm. 3-oxoacyl-[acyl-carrier-protein] reductase (n-C18:0) (EC 1.1.1.100), encoded by g.208698.CDS.805 or g.208698.CDS.453 or g.208698.CDS.1534 or g.208698.CDS.267. MetaNetX MNXR27735.
- (R)-3-Hydroxyoctadecanoyl-[acyl-carrier protein] → Water + trans-octadec-2-enoyl-[acyl-carrier protein] in the cytoplasm. 3-hydroxyacyl-[acyl-carrier-protein] dehydratase (n-C18:0) (EC 4.2.1.59), encoded by g.208698.CDS.1316. MetaNetX MNXR27736.
- proton + cis-hexadec-9-enoyl-[acyl-carrier protein] (n-C16:1) + Malonyl-[acyl-carrier protein] → 3-oxo-cis-vacc-11-enoyl-[acyl-carrier protein] + acyl carrier protein + Carbon dioxide in the cytoplasm. 3-oxoacyl-[acyl-carrier-protein] synthase (n-C18:1) (EC 2.3.1.41), no gene assigned.
- 2-methylpropionyl-ACP,isobutyryl-ACP + proton + Malonyl-[acyl-carrier protein] → 4-methyl-3-oxo-pentanoyl-ACP + acyl carrier protein + Carbon dioxide in the cytoplasm. 2-methylpropionyl-ACPmalonyl-[acyl-carrier-protein] C-acyltransferase (decarboxylating) (EC 2.3.1.41), encoded by g.208698.CDS.1826 and g.208698.CDS.1441. MetaNetX MNXR47568.
- 4-methyl-3-oxo-pentanoyl-ACP + proton + Nicotinamide adenine dinucleotide phosphate - reduced ⇌ 4-methyl-3-hydroxy-pentanoyl-ACP + Nicotinamide adenine dinucleotide phosphate in the cytoplasm. 4-methyl-3-oxo-pentanoyl-ACPNADP+ oxidoreductase (EC 1.1.1.100), encoded by g.208698.CDS.805 or g.208698.CDS.453 or g.208698.CDS.1534 or g.208698.CDS.267. MetaNetX MNXR27684.
- 4-methyl-3-hydroxy-pentanoyl-ACP → 4-methyl-trans-pent-2-enoyl-ACP + Water in the cytoplasm. 4-methyl-3-hydroxy-pentanoyl-ACP hydro-lyase (EC 4.2.1.59), encoded by g.208698.CDS.1316. MetaNetX MNXR27685.
- 3-methylbutanoyl-ACP,isovaleryl-ACP + proton + Malonyl-[acyl-carrier protein] → 5-methyl-3-oxo-hexanoyl-ACP + acyl carrier protein + Carbon dioxide in the cytoplasm. 3-methylbutanoyl-ACPmalonyl-[acyl-carrier-protein] C-acyltransferase (decarboxylating) (EC 2.3.1.41), encoded by g.208698.CDS.1441 and g.208698.CDS.1826. MetaNetX MNXR47561.
- 5-methyl-3-oxo-hexanoyl-ACP + proton + Nicotinamide adenine dinucleotide phosphate - reduced ⇌ 5-methyl-3-hydroxy-hexanoyl-ACP + Nicotinamide adenine dinucleotide phosphate in the cytoplasm. 5-methyl-3-oxo-hexanoyl-ACPNADP+ oxidoreductase (EC 1.1.1.100), encoded by g.208698.CDS.267 or g.208698.CDS.1534 or g.208698.CDS.453 or g.208698.CDS.805. MetaNetX MNXR27659.
- 5-methyl-3-hydroxy-hexanoyl-ACP → 5-methyl-trans-hex-2-enoyl-ACP + Water in the cytoplasm. 5-methyl-3-hydroxy-hexanoyl-ACP hydro-lyase (EC 4.2.1.59), encoded by g.208698.CDS.1316. MetaNetX MNXR27660.
- 5-methyl-trans-hex-2-enoyl-ACP + proton + Nicotinamide adenine dinucleotide phosphate - reduced → 5-methyl-hexanoyl-ACP + Nicotinamide adenine dinucleotide phosphate in the cytoplasm. 5mthex2eACP[c][e]:nad[c]P+ oxidoreductase (A-specific) (EC 1.3.1.10), no gene assigned. MetaNetX MNXR27661.
- 5-methyl-hexanoyl-ACP + proton + Malonyl-[acyl-carrier protein] → 7-methyl-3-oxo-octanoyl-ACP + acyl carrier protein + Carbon dioxide in the cytoplasm. 5-methyl-hexanoyl-ACPmalonyl-[acyl-carrier-protein] C-acyltransferase (decarboxylating) (EC 2.3.1.41), encoded by g.208698.CDS.1826 and g.208698.CDS.1441. MetaNetX MNXR47562.
- 7-methyl-3-oxo-octanoyl-ACP + proton + Nicotinamide adenine dinucleotide phosphate - reduced ⇌ 7-methyl-3-hydroxy-octanoyl-ACP + Nicotinamide adenine dinucleotide phosphate in the cytoplasm. 7-methyl-3-oxo-octanoyl-ACPNADP+ oxidoreductase (EC 1.1.1.100), encoded by g.208698.CDS.805 or g.208698.CDS.453 or g.208698.CDS.1534 or g.208698.CDS.267. MetaNetX MNXR27663.
- 7-methyl-3-hydroxy-octanoyl-ACP → 7-methyl-trans-oct-2-enoyl-ACP + Water in the cytoplasm. 7-methyl-3-hydroxy-octanoyl-ACP hydro-lyase (EC 4.2.1.59), encoded by g.208698.CDS.1316. MetaNetX MNXR27664.
- 7-methyl-trans-oct-2-enoyl-ACP + proton + Nicotinamide adenine dinucleotide phosphate - reduced → 7-methyl-octanoyl-ACP + Nicotinamide adenine dinucleotide phosphate in the cytoplasm. 7mtoct2eACP[c][e]:nad[c]P+ oxidoreductase (A-specific) (EC 1.3.1.10), no gene assigned. MetaNetX MNXR27665.
- 7-methyl-octanoyl-ACP + proton + Malonyl-[acyl-carrier protein] → 9-methyl-3-oxo-decanoyl-ACP + acyl carrier protein + Carbon dioxide in the cytoplasm. 7-methyl-octanoyl-ACPmalonyl-[acyl-carrier-protein] C-acyltransferase (decarboxylating) (EC 2.3.1.41), encoded by g.208698.CDS.1441 and g.208698.CDS.1826. MetaNetX MNXR47563.
- 9-methyl-3-oxo-decanoyl-ACP + proton + Nicotinamide adenine dinucleotide phosphate - reduced ⇌ 9-methyl-3-hydroxy-decanoyl-ACP + Nicotinamide adenine dinucleotide phosphate in the cytoplasm. 9-methyl-3-oxo-decanoyl-ACPNADP+ oxidoreductase (EC 1.1.1.100), encoded by g.208698.CDS.267 or g.208698.CDS.805 or g.208698.CDS.453 or g.208698.CDS.1534. MetaNetX MNXR27667.
- 9-methyl-3-hydroxy-decanoyl-ACP → 9-methyl-trans-dec-2-enoyl-ACP + Water in the cytoplasm. 9-methyl-3-hydroxy-decanoyl-ACP hydro-lyase (EC 4.2.1.59), encoded by g.208698.CDS.1316. MetaNetX MNXR27668.
- 9-methyl-trans-dec-2-enoyl-ACP + proton + Nicotinamide adenine dinucleotide - reduced → 9-methyl-decanoyl-ACP + Nicotinamide adenine dinucleotide in the cytoplasm. 9-methyl-trans-dec-2-enoyl-ACPNAD+ oxidoreductase (A-specific) (EC 1.3.1.9), no gene assigned. MetaNetX MNXR27715.
- 9-methyl-decanoyl-ACP + proton + Malonyl-[acyl-carrier protein] → 11-methyl-3-oxo-dodecanoyl-ACP + acyl carrier protein + Carbon dioxide in the cytoplasm. 9-methyl-decanoyl-ACPmalonyl-[acyl-carrier-protein] C-acyltransferase (decarboxylating) (EC 2.3.1.41), encoded by g.208698.CDS.1441 and g.208698.CDS.1826. MetaNetX MNXR47564.
- 11-methyl-3-oxo-dodecanoyl-ACP + proton + Nicotinamide adenine dinucleotide phosphate - reduced ⇌ 11-methyl-3-hydroxy-dodecanoyl-ACP + Nicotinamide adenine dinucleotide phosphate in the cytoplasm. 11-methyl-3-oxo-dodecanoyl-ACPNADP+ oxidoreductase (EC 1.1.1.100), encoded by g.208698.CDS.267 or g.208698.CDS.1534 or g.208698.CDS.453 or g.208698.CDS.805. MetaNetX MNXR27671.
- 11-methyl-3-hydroxy-dodecanoyl-ACP → 11-methyl-trans-dodec-2-enoyl-ACP + Water in the cytoplasm. 11-methyl-3-hydroxy-dodecanoyl-ACP hydro-lyase (EC 4.2.1.59), encoded by g.208698.CDS.1316. MetaNetX MNXR27672.
- 11-methyl-trans-dodec-2-enoyl-ACP + proton + Nicotinamide adenine dinucleotide - reduced → 11-methyl-dodecanoyl-ACP + Nicotinamide adenine dinucleotide in the cytoplasm. 11-methyl-trans-dodec-2-enoyl-ACPNAD+ oxidoreductase (A-specific) (EC 1.3.1.9), no gene assigned. MetaNetX MNXR27716.
- 11-methyl-dodecanoyl-ACP + proton + Malonyl-[acyl-carrier protein] → 13-methyl-3-oxo-tetra-decanoyl-ACP + acyl carrier protein + Carbon dioxide in the cytoplasm. 11-methyl-dodecanoyl-ACPmalonyl-[acyl-carrier-protein] C-acyltransferase (decarboxylating) (EC 2.3.1.41), encoded by g.208698.CDS.1441 and g.208698.CDS.1826. MetaNetX MNXR47565.
- 13-methyl-3-oxo-tetra-decanoyl-ACP + proton + Nicotinamide adenine dinucleotide phosphate - reduced ⇌ 13-methyl-3-hydroxy-tetra-decanoyl-ACP + Nicotinamide adenine dinucleotide phosphate in the cytoplasm. 13-methyl-3-oxo-tetra-decanoyl-ACPNADP+ oxidoreductase (EC 1.1.1.100), encoded by g.208698.CDS.267 or g.208698.CDS.453 or g.208698.CDS.805 or g.208698.CDS.1534. MetaNetX MNXR27675.
- 13-methyl-3-hydroxy-tetra-decanoyl-ACP → 13-methyl-trans-tetra-dec-2-enoyl-ACP + Water in the cytoplasm. 13-methyl-3-hydroxy-tetra-decanoyl-ACP hydro-lyase (EC 4.2.1.59), encoded by g.208698.CDS.1316. MetaNetX MNXR27676.
- 13-methyl-trans-tetra-dec-2-enoyl-ACP + proton + Nicotinamide adenine dinucleotide - reduced → 13-methyl-tetra-decanoyl-ACP + Nicotinamide adenine dinucleotide in the cytoplasm. 13-methyl-trans-tetra-dec-2-enoyl-ACPNAD+ oxidoreductase (A-specific) (EC 1.3.1.9), no gene assigned. MetaNetX MNXR27717.
- 13-methyl-tetra-decanoyl-ACP + proton + Malonyl-[acyl-carrier protein] → 15-methyl-3-oxo-hexa-decanoyl-ACP + acyl carrier protein + Carbon dioxide in the cytoplasm. 13-methyl-tetra-decanoyl-ACPmalonyl-[acyl-carrier-protein] C-acyltransferase (decarboxylating) (EC 2.3.1.41), encoded by g.208698.CDS.1826 and g.208698.CDS.1441. MetaNetX MNXR47566.
- 15-methyl-3-oxo-hexa-decanoyl-ACP + proton + Nicotinamide adenine dinucleotide phosphate - reduced ⇌ 15-methyl-3-hydroxy-hexa-decanoyl-ACP + Nicotinamide adenine dinucleotide phosphate in the cytoplasm. 15-methyl-3-oxo-hexa-decanoyl-ACPNADP+ oxidoreductase (EC 1.1.1.100), encoded by g.208698.CDS.1534 or g.208698.CDS.453 or g.208698.CDS.805 or g.208698.CDS.267. MetaNetX MNXR27679.
- 15-methyl-3-hydroxy-hexa-decanoyl-ACP → 15-methyl-trans-hexa-dec-2-enoyl-ACP + Water in the cytoplasm. 15-methyl-3-hydroxy-hexa-decanoyl-ACP hydro-lyase (EC 4.2.1.59), encoded by g.208698.CDS.1316. MetaNetX MNXR27680.
- 15-methyl-trans-hexa-dec-2-enoyl-ACP + proton + Nicotinamide adenine dinucleotide phosphate - reduced → 15-methyl-hexa-decanoyl-ACP + Nicotinamide adenine dinucleotide phosphate in the cytoplasm. 15mtpalm2eACP[c][e]:nad[c]P+ oxidoreductase (A-specific) (EC 1.3.1.10), no gene assigned. MetaNetX MNXR27681.
- 2-methylbutanoyl-ACP,2-methylbutyryl-ACP + proton + Malonyl-[acyl-carrier protein] → 4-methyl-3-oxo-hexanoyl-ACP + acyl carrier protein + Carbon dioxide in the cytoplasm. 4-methyl-3-oxo-hexanoyl-ACPmalonyl-[acyl-carrier-protein] C-acyltransferase (decarboxylating) (EC 2.3.1.41), encoded by g.208698.CDS.1441 and g.208698.CDS.1826. MetaNetX MNXR47554.
- 4-methyl-3-oxo-hexanoyl-ACP + proton + Nicotinamide adenine dinucleotide phosphate - reduced ⇌ 4-methyl-3-hydroxy-hexanoyl-ACP + Nicotinamide adenine dinucleotide phosphate in the cytoplasm. 4-methyl-3-oxo-hexanoyl-ACPNADP+ oxidoreductase (EC 1.1.1.100), encoded by g.208698.CDS.1534 or g.208698.CDS.453 or g.208698.CDS.805 or g.208698.CDS.267. MetaNetX MNXR27634.
- 4-methyl-3-hydroxy-hexanoyl-ACP → 4-methyl-trans-hex-2-enoyl-ACP + Water in the cytoplasm. 4-methyl-3-hydroxy-hexanoyl-ACP hydro-lyase (EC 4.2.1.59), encoded by g.208698.CDS.1316. MetaNetX MNXR27635.
- 4-methyl-trans-hex-2-enoyl-ACP + proton + Nicotinamide adenine dinucleotide phosphate - reduced → 4-methyl-hexanoyl-ACP + Nicotinamide adenine dinucleotide phosphate in the cytoplasm. 4mthex2eACP[c][e]:nad[c]P+ oxidoreductase (A-specific) (EC 1.3.1.10), no gene assigned. MetaNetX MNXR27636.
- 4-methyl-hexanoyl-ACP + proton + Malonyl-[acyl-carrier protein] → 6-methyl-3-oxo-octanoyl-ACP + acyl carrier protein + Carbon dioxide in the cytoplasm. 4-methyl-hexanoyl-ACPmalonyl-[acyl-carrier-protein] C-acyltransferase (decarboxylating) (EC 2.3.1.41), encoded by g.208698.CDS.1826 and g.208698.CDS.1441. MetaNetX MNXR47555.
- 6-methyl-3-oxo-octanoyl-ACP + proton + Nicotinamide adenine dinucleotide phosphate - reduced ⇌ 6-methyl-3-hydroxy-octanoyl-ACP + Nicotinamide adenine dinucleotide phosphate in the cytoplasm. 6-methyl-3-oxo-octanoyl-ACPNADP+ oxidoreductase (EC 1.1.1.100), encoded by g.208698.CDS.805 or g.208698.CDS.453 or g.208698.CDS.1534 or g.208698.CDS.267. MetaNetX MNXR27638.
- 6-methyl-3-hydroxy-octanoyl-ACP → 6-methyl-trans-oct-2-enoyl-ACP + Water in the cytoplasm. 6-methyl-3-hydroxy-octanoyl-ACP hydro-lyase (EC 4.2.1.59), encoded by g.208698.CDS.1316. MetaNetX MNXR27639.
- 6-methyl-trans-oct-2-enoyl-ACP + proton + Nicotinamide adenine dinucleotide - reduced → 6-methyl-octanoyl-ACP + Nicotinamide adenine dinucleotide in the cytoplasm. 6-methyl-trans-oct-2-enoyl-ACPNAD+ oxidoreductase (A-specific) (EC 1.3.1.9), no gene assigned. MetaNetX MNXR27708.
- 6-methyl-octanoyl-ACP + proton + Malonyl-[acyl-carrier protein] → 8-methyl-3-oxo-decanoyl-ACP + acyl carrier protein + Carbon dioxide in the cytoplasm. 6-methyl-octanoyl-ACPmalonyl-[acyl-carrier-protein] C-acyltransferase (decarboxylating) (EC 2.3.1.41), encoded by g.208698.CDS.1826 and g.208698.CDS.1441. MetaNetX MNXR47556.
- 8-methyl-3-oxo-decanoyl-ACP + proton + Nicotinamide adenine dinucleotide phosphate - reduced ⇌ 8-methyl-3-hydroxy-decanoyl-ACP + Nicotinamide adenine dinucleotide phosphate in the cytoplasm. 8-methyl-3-oxo-decanoyl-ACPNADP+ oxidoreductase (EC 1.1.1.100), encoded by g.208698.CDS.805 or g.208698.CDS.453 or g.208698.CDS.1534 or g.208698.CDS.267. MetaNetX MNXR27642.
- 8-methyl-3-hydroxy-decanoyl-ACP → 8-methyl-trans-dec-2-enoyl-ACP + Water in the cytoplasm. 8-methyl-3-hydroxy-decanoyl-ACP hydro-lyase (EC 4.2.1.59), encoded by g.208698.CDS.1316. MetaNetX MNXR27643.
- 8-methyl-trans-dec-2-enoyl-ACP + proton + Nicotinamide adenine dinucleotide - reduced → 8-methyl-decanoyl-ACP + Nicotinamide adenine dinucleotide in the cytoplasm. 8-methyl-trans-dec-2-enoyl-ACPNAD+ oxidoreductase (A-specific) (EC 1.3.1.9), no gene assigned. MetaNetX MNXR27709.
- 8-methyl-decanoyl-ACP + proton + Malonyl-[acyl-carrier protein] → 10-methyl-3-oxo-dodecanoyl-ACP + acyl carrier protein + Carbon dioxide in the cytoplasm. 8-methyl-decanoyl-ACPmalonyl-[acyl-carrier-protein] C-acyltransferase (decarboxylating) (EC 2.3.1.41), encoded by g.208698.CDS.1441 and g.208698.CDS.1826. MetaNetX MNXR47557.
- 10-methyl-3-oxo-dodecanoyl-ACP + proton + Nicotinamide adenine dinucleotide phosphate - reduced ⇌ 10-methyl-3-hydroxy-dodecanoyl-ACP + Nicotinamide adenine dinucleotide phosphate in the cytoplasm. 10-methyl-3-oxo-dodecanoyl-ACPNADP+ oxidoreductase (EC 1.1.1.100), encoded by g.208698.CDS.1534 or g.208698.CDS.805 or g.208698.CDS.453 or g.208698.CDS.267. MetaNetX MNXR27646.
- 10-methyl-3-hydroxy-dodecanoyl-ACP → 10-methyl-trans-dodec-2-enoyl-ACP + Water in the cytoplasm. 10-methyl-3-hydroxy-dodecanoyl-ACP hydro-lyase (EC 4.2.1.59), encoded by g.208698.CDS.1316. MetaNetX MNXR27647.
- 10-methyl-trans-dodec-2-enoyl-ACP + proton + Nicotinamide adenine dinucleotide phosphate - reduced → 10-methyl-dodecanoyl-ACP + Nicotinamide adenine dinucleotide phosphate in the cytoplasm. 10mtddec2eACP[c][e]:nad[c]P+ oxidoreductase (A-specific) (EC 1.3.1.10), no gene assigned. MetaNetX MNXR27648.
- 10-methyl-dodecanoyl-ACP + proton + Malonyl-[acyl-carrier protein] → 12-methyl-3-oxo-tetra-decanoyl-ACP + acyl carrier protein + Carbon dioxide in the cytoplasm. 10-methyl-dodecanoyl-ACPmalonyl-[acyl-carrier-protein] C-acyltransferase (decarboxylating) (EC 2.3.1.41), encoded by g.208698.CDS.1826 and g.208698.CDS.1441. MetaNetX MNXR47558.
- 12-methyl-3-oxo-tetra-decanoyl-ACP + proton + Nicotinamide adenine dinucleotide phosphate - reduced ⇌ 12-methyl-3-hydroxy-tetra-decanoyl-ACP + Nicotinamide adenine dinucleotide phosphate in the cytoplasm. 12-methyl-3-oxo-tetra-decanoyl-ACPNADP+ oxidoreductase (EC 1.1.1.100), encoded by g.208698.CDS.267 or g.208698.CDS.1534 or g.208698.CDS.805 or g.208698.CDS.453. MetaNetX MNXR27650.
- 12-methyl-3-hydroxy-tetra-decanoyl-ACP → 12-methyl-trans-tetra-dec-2-enoyl-ACP + Water in the cytoplasm. 12-methyl-3-hydroxy-tetra-decanoyl-ACP hydro-lyase (EC 4.2.1.59), encoded by g.208698.CDS.1316. MetaNetX MNXR27651.
- 12-methyl-trans-tetra-dec-2-enoyl-ACP + proton + Nicotinamide adenine dinucleotide - reduced → 12-methyl-tetra-decanoyl-ACP + Nicotinamide adenine dinucleotide in the cytoplasm. 12-methyl-trans-tetra-dec-2-enoyl-ACPNAD+ oxidoreductase (A-specific) (EC 1.3.1.9), no gene assigned. MetaNetX MNXR27711.
- 12-methyl-tetra-decanoyl-ACP + proton + Malonyl-[acyl-carrier protein] → 14-methyl-3-oxo-hexa-decanoyl-ACP + acyl carrier protein + Carbon dioxide in the cytoplasm. 12-methyl-tetra-decanoyl-ACPmalonyl-[acyl-carrier-protein] C-acyltransferase (decarboxylating) (EC 2.3.1.41), encoded by g.208698.CDS.1826 and g.208698.CDS.1441. MetaNetX MNXR47559.
- 14-methyl-3-oxo-hexa-decanoyl-ACP + proton + Nicotinamide adenine dinucleotide phosphate - reduced ⇌ 14-methyl-3-hydroxy-hexa-decanoyl-ACP + Nicotinamide adenine dinucleotide phosphate in the cytoplasm. 14-methyl-3-oxo-hexa-decanoyl-ACPNADP+ oxidoreductase (EC 1.1.1.100), encoded by g.208698.CDS.1534 or g.208698.CDS.453 or g.208698.CDS.805 or g.208698.CDS.267. MetaNetX MNXR27654.
- 14-methyl-3-hydroxy-hexa-decanoyl-ACP → 14-methyl-trans-hexa-dec-2-enoyl-ACP + Water in the cytoplasm. 14-methyl-3-hydroxy-hexa-decanoyl-ACP hydro-lyase (EC 4.2.1.59), encoded by g.208698.CDS.1316. MetaNetX MNXR27655.
- 14-methyl-trans-hexa-dec-2-enoyl-ACP + proton + Nicotinamide adenine dinucleotide phosphate - reduced → 14-methyl-hexa-decanoyl-ACP + Nicotinamide adenine dinucleotide phosphate in the cytoplasm. 14mtpalm2eACP[c][e]:nad[c]P+ oxidoreductase (A-specific) (EC 1.3.1.10), no gene assigned. MetaNetX MNXR27656.
- 4-methyl-pentanoyl-ACP + proton + Malonyl-[acyl-carrier protein] → 6-methyl-3-oxo-heptanoyl-ACP + acyl carrier protein + Carbon dioxide in the cytoplasm. 4-methyl-pentanoyl-ACPmalonyl-[acyl-carrier-protein] C-acyltransferase (decarboxylating) (EC 2.3.1.41), encoded by g.208698.CDS.1441 and g.208698.CDS.1826. MetaNetX MNXR47569.
- 6-methyl-3-oxo-heptanoyl-ACP + proton + Nicotinamide adenine dinucleotide phosphate - reduced ⇌ 6-methyl-3-hydroxy-heptanoyl-ACP + Nicotinamide adenine dinucleotide phosphate in the cytoplasm. 6-methyl-3-oxo-heptanoyl-ACPNADP+ oxidoreductase (EC 1.1.1.100), encoded by g.208698.CDS.805 or g.208698.CDS.453 or g.208698.CDS.1534 or g.208698.CDS.267. MetaNetX MNXR27688.
- 6-methyl-3-hydroxy-heptanoyl-ACP → 6-methyl-trans-hept-2-enoyl-ACP + Water in the cytoplasm. 6-methyl-3-hydroxy-heptanoyl-ACP hydro-lyase (EC 4.2.1.59), encoded by g.208698.CDS.1316. MetaNetX MNXR27689.
- Butyryl-ACP (n-C4:0ACP) + proton + Malonyl-[acyl-carrier protein] → 3-Oxohexanoyl-[acyl-carrier protein] + acyl carrier protein + Carbon dioxide in the cytoplasm. 3-oxoacyl-[acyl-carrier-protein] synthase (n-C6:0) (EC 2.3.1.41), encoded by g.208698.CDS.1826 and g.208698.CDS.1441. MetaNetX MNXR81385.
- 3-Oxohexanoyl-[acyl-carrier protein] + proton + Nicotinamide adenine dinucleotide phosphate - reduced ⇌ (R)-3-Hydroxyhexanoyl-[acyl-carrier protein] + Nicotinamide adenine dinucleotide phosphate in the cytoplasm. 3-oxoacyl-[acyl-carrier-protein] reductase (n-C6:0) (EC 1.1.1.100), encoded by g.208698.CDS.267 or g.208698.CDS.805 or g.208698.CDS.453 or g.208698.CDS.1534. MetaNetX MNXR68190.
- (R)-3-Hydroxyhexanoyl-[acyl-carrier protein] → Water + trans-Hex-2-enoyl-[acyl-carrier protein] in the cytoplasm. 3-hydroxyacyl-[acyl-carrier-protein] dehydratase (n-C6:0) (EC 4.2.1.59), encoded by g.208698.CDS.1316. MetaNetX MNXR68177.
- 6-methyl-heptanoyl-ACP + proton + Malonyl-[acyl-carrier protein] → 8-methyl-3-oxo-nonanoyl-ACP + acyl carrier protein + Carbon dioxide in the cytoplasm. 6-methyl-heptanoyl-ACPmalonyl-[acyl-carrier-protein] C-acyltransferase (decarboxylating) (EC 2.3.1.41), encoded by g.208698.CDS.1441 and g.208698.CDS.1826. MetaNetX MNXR47570.
- 8-methyl-3-oxo-nonanoyl-ACP + proton + Nicotinamide adenine dinucleotide phosphate - reduced ⇌ 8-methyl-3-hydroxy-nonanoyl-ACP + Nicotinamide adenine dinucleotide phosphate in the cytoplasm. 8-methyl-3-oxo-nonanoyl-ACPNADP+ oxidoreductase (EC 1.1.1.100), encoded by g.208698.CDS.1534 or g.208698.CDS.453 or g.208698.CDS.805 or g.208698.CDS.267. MetaNetX MNXR27692.
- 8-methyl-3-hydroxy-nonanoyl-ACP → 8-methyl-trans-non-2-enoyl-ACP + Water in the cytoplasm. 8-methyl-3-hydroxy-nonanoyl-ACP hydro-lyase (EC 4.2.1.59), encoded by g.208698.CDS.1316. MetaNetX MNXR27693.
- proton + Hexanoyl-ACP (n-C6:0ACP) + Malonyl-[acyl-carrier protein] → 3-Oxooctanoyl-[acyl-carrier protein] + acyl carrier protein + Carbon dioxide in the cytoplasm. 3-oxoacyl-[acyl-carrier-protein] synthase (n-C8:0) (EC 2.3.1.41), encoded by g.208698.CDS.1441 and g.208698.CDS.1826. MetaNetX MNXR81386.
- 3-Oxooctanoyl-[acyl-carrier protein] + proton + Nicotinamide adenine dinucleotide phosphate - reduced ⇌ (R)-3-Hydroxyoctanoyl-[acyl-carrier protein] + Nicotinamide adenine dinucleotide phosphate in the cytoplasm. 3-oxoacyl-[acyl-carrier-protein] reductase (n-C8:0) (EC 1.1.1.100), encoded by g.208698.CDS.267 or g.208698.CDS.805 or g.208698.CDS.453 or g.208698.CDS.1534. MetaNetX MNXR68191.
- (R)-3-Hydroxyoctanoyl-[acyl-carrier protein] → Water + trans-Oct-2-enoyl-[acyl-carrier protein] in the cytoplasm. 3-hydroxyacyl-[acyl-carrier-protein] dehydratase (n-C8:0) (EC 4.2.1.59), encoded by g.208698.CDS.1316. MetaNetX MNXR68178.
- 8-methyl-nonanoyl-ACP + proton + Malonyl-[acyl-carrier protein] → 10-methyl-3-oxo-undecanoyl-ACP + acyl carrier protein + Carbon dioxide in the cytoplasm. 8-methyl-nonanoyl-ACPmalonyl-[acyl-carrier-protein] C-acyltransferase (decarboxylating) (EC 2.3.1.41), encoded by g.208698.CDS.1826 and g.208698.CDS.1441. MetaNetX MNXR47571.
- 10-methyl-3-oxo-undecanoyl-ACP + proton + Nicotinamide adenine dinucleotide phosphate - reduced ⇌ 10-methyl-3-hydroxy-undecanoyl-ACP + Nicotinamide adenine dinucleotide phosphate in the cytoplasm. 10-methyl-3-oxo-undecanoyl-ACPNADP+ oxidoreductase (EC 1.1.1.100), encoded by g.208698.CDS.1534 or g.208698.CDS.805 or g.208698.CDS.453 or g.208698.CDS.267. MetaNetX MNXR27696.
- 10-methyl-3-hydroxy-undecanoyl-ACP → 10-methyl-trans-undec-2-enoyl-ACP + Water in the cytoplasm. 10-methyl-3-hydroxy-undecanoyl-ACP hydro-lyase (EC 4.2.1.59), encoded by g.208698.CDS.1316. MetaNetX MNXR27697.
- proton + Nicotinamide adenine dinucleotide - reduced + trans-3-cis-5-dodecenoyl-[acyl-carrier protein] → cis-dodec-5-enoyl-[acyl-carrier protein] (n-C12:1) + Nicotinamide adenine dinucleotide in the cytoplasm. enoyl-[acyl-carrier-protein] reductase (NADH) (n-C12:1) (EC 1.3.1.9), no gene assigned.
- cis-dodec-5-enoyl-[acyl-carrier protein] (n-C12:1) + proton + Malonyl-[acyl-carrier protein] → 3-oxo-cis-myristol-7-eoyl-[acyl-carrier protein] + acyl carrier protein + Carbon dioxide in the cytoplasm. 3-oxoacyl-[acyl-carrier-protein] synthase (n-C14:1) (EC 2.3.1.41), no gene assigned.
- (R)-3-hydroxybutanoyl-CoA(4-) ⇌ crotonoyl-CoA(4-) + Water in the cytoplasm. 3-hydroxyacyl-CoA ((R)-3-hydroxybutanoyl-CoA) (EC 4.2.1.55), encoded by g.208698.CDS.1095. MetaNetX MNXR154.
- (S)-3-hydroxybutanoyl-CoA(4-) ⇌ crotonoyl-CoA(4-) + Water in the cytoplasm. 3-hydroxyacyl-CoA dehydratase (3-hydroxybutanoyl-CoA) (EC 4.2.1.17), no gene assigned. MetaNetX MNXR1863.
- ATP + Coenzyme A + tetradecanoate (n-C14:0) ⇌ AMP + Diphosphate + Tetradecanoyl-CoA (n-C14:0CoA) in the cytoplasm. fatty-acid--CoA ligase (tetradecanoate), encoded by g.208698.CDS.622 or g.208698.CDS.1978. MetaNetX MNXR99145.
- ATP + Coenzyme A + Hexadecanoate (n-C16:0) → AMP + Palmitoyl-CoA (n-C16:0CoA) + Diphosphate in the cytoplasm. C160 Fatty Acid Activation (EC 6.2.1.3), encoded by g.208698.CDS.1978 or g.208698.CDS.622.
- ATP + Coenzyme A + Hexadecenoate (n-C16:1) ⇌ AMP + Hexadecenoyl-CoA (n-C16:1CoA) + Diphosphate in the cytoplasm. Fatty-Acid- Coenzyme A Ligase (Hexadecenoate), encoded by g.208698.CDS.1978 or g.208698.CDS.622. MetaNetX MNXR99156.
- ATP + Coenzyme A + octadecanoate (n-C18:0) → AMP + Diphosphate + Stearoyl-CoA (n-C18:0CoA) in the cytoplasm. C180 Fatty Acid Activation (EC 6.2.1.3), encoded by g.208698.CDS.1978 or g.208698.CDS.622.
- ATP + Coenzyme A + octadecenoate (n-C18:1) → AMP + Octadecenoyl-CoA (n-C18:1CoA) + Diphosphate in the cytoplasm. C181 Fatty Acid Activation (EC 6.2.1.3), encoded by g.208698.CDS.1978 or g.208698.CDS.622.
- ATP + Coenzyme A + Fatty acid (Anteiso-C15:0) ⇌ fa4coa,Anteiso-C15:0 CoA Anteisopentadecanoyl-CoA + AMP + Diphosphate in the cytoplasm. fatty-acid--CoA ligase (ANTEISO15) (EC 6.2.1.3), encoded by g.208698.CDS.1978 or g.208698.CDS.622. MetaNetX MNXR27602.
- ATP + Coenzyme A + Fatty acid (Anteiso-C17:0) ⇌ fa12coa,Anteiso-C17:0 CoA Anteisoheptadecanoyl-CoA + AMP + Diphosphate in the cytoplasm. fatty-acid--CoA ligase (ANTEISO17) (EC 6.2.1.3), encoded by g.208698.CDS.622 or g.208698.CDS.1978. MetaNetX MNXR27605.
- ATP + Coenzyme A + Fatty acid (Iso-C14:0) ⇌ AMP + fa1coa,Iso-C14:0 CoA Isotetradecanoyl-CoA + Diphosphate in the cytoplasm. fatty-acid--CoA ligase (ISO14) (EC 6.2.1.3), encoded by g.208698.CDS.1978 or g.208698.CDS.622. MetaNetX MNXR27601.
- ATP + Coenzyme A + Fatty acid (Iso-C15:0) ⇌ AMP + fa3coa,Iso-C15:0 CoA Isopentadecanoyl-CoA + Diphosphate in the cytoplasm. fatty-acid--CoA ligase (ISO15) (EC 6.2.1.3), encoded by g.208698.CDS.1978 or g.208698.CDS.622. MetaNetX MNXR27603.
- ATP + Coenzyme A + Fatty acid (iso-C16:0) ⇌ AMP + fa6coa,Iso-C16:0 CoA Isohexadecanoyl-CoA + Diphosphate in the cytoplasm. fatty-acid--CoA ligase (ISO16) (EC 6.2.1.3), encoded by g.208698.CDS.1978 or g.208698.CDS.622. MetaNetX MNXR27604.
- ATP + Coenzyme A + Fatty acid (Iso-C17:0) ⇌ AMP + fa11coa, Iso-C17:0 CoA Isoheptadecanoyl-CoA + Diphosphate in the cytoplasm. fatty-acid--CoA ligase (ISO17) (EC 6.2.1.3), encoded by g.208698.CDS.1978 or g.208698.CDS.622. MetaNetX MNXR27606.
- Acetoacetyl-CoA + proton + Nicotinamide adenine dinucleotide - reduced ⇌ (S)-3-hydroxybutanoyl-CoA(4-) + Nicotinamide adenine dinucleotide in the cytoplasm. 3-hydroxyacyl-CoA dehydrogenase (acetoacetyl-CoA) (EC 1.1.1.35), encoded by (unknown gene and g.208698.CDS.1071) or g.208698.CDS.1071. MetaNetX MNXR2899.
- 3-Oxohexanoyl-CoA + proton + Nicotinamide adenine dinucleotide - reduced ⇌ (S)-3-Hydroxyhexanoyl-CoA + Nicotinamide adenine dinucleotide in the cytoplasm. 3-hydroxyacyl-CoA dehydrogenase (3-oxohexanoyl-CoA) (EC 1.1.1.35), encoded by (unknown gene and g.208698.CDS.1071) or g.208698.CDS.1071. MetaNetX MNXR2901.
- 3-Oxooctanoyl-CoA + proton + Nicotinamide adenine dinucleotide - reduced ⇌ (S)-3-Hydroxyoctanoyl-CoA + Nicotinamide adenine dinucleotide in the cytoplasm. 3-hydroxyacyl-CoA dehydrogenase (3-oxooctanoyl-CoA) (EC 1.1.1.35), encoded by (g.208698.CDS.1071 and unknown gene) or g.208698.CDS.1071. MetaNetX MNXR2902.
- 3-Oxodecanoyl-CoA + proton + Nicotinamide adenine dinucleotide - reduced ⇌ (S)-3-Hydroxydecanoyl-CoA + Nicotinamide adenine dinucleotide in the cytoplasm. 3-hydroxyacyl-CoA dehydrogenase (3-oxodecanoyl-CoA) (EC 1.1.1.35), encoded by (unknown gene and g.208698.CDS.1071) or g.208698.CDS.1071. MetaNetX MNXR2903.
- 3-Oxododecanoyl-CoA + proton + Nicotinamide adenine dinucleotide - reduced ⇌ (S)-3-Hydroxydodecanoyl-CoA + Nicotinamide adenine dinucleotide in the cytoplasm. 3-hydroxyacyl-CoA dehydrogenase (3-oxododecanoyl-CoA) (EC 1.1.1.35), encoded by (g.208698.CDS.1071 and unknown gene) or g.208698.CDS.1071. MetaNetX MNXR2904.
- 3-Oxotetradecanoyl-CoA + proton + Nicotinamide adenine dinucleotide - reduced ⇌ (S)-3-Hydroxytetradecanoyl-CoA + Nicotinamide adenine dinucleotide in the cytoplasm. 3-hydroxyacyl-CoA dehydrogenase (3-oxotetradecanoyl-CoA) (EC 1.1.1.35), encoded by (unknown gene and g.208698.CDS.1071) or g.208698.CDS.1071. MetaNetX MNXR2905.
- 3-oxopalmitoyl-CoA(4-) + proton + Nicotinamide adenine dinucleotide - reduced ⇌ (S)-3-Hydroxyhexadecanoyl-CoA + Nicotinamide adenine dinucleotide in the cytoplasm. 3-hydroxyacyl-CoA dehydrogenase (3-oxohexadecanoyl-CoA) (EC 1.1.1.35), encoded by (unknown gene and g.208698.CDS.1071) or g.208698.CDS.1071. MetaNetX MNXR2906.
- (2S,3S)-3-hydroxy-2-methylbutanoyl-CoA(4-) + Nicotinamide adenine dinucleotide ⇌ 2-methylacetoacetyl-CoA(4-) + proton + Nicotinamide adenine dinucleotide - reduced in the cytoplasm. 3-hydroxyacyl-CoA dehydrogenase (2-Methylacetoacetyl-CoA) (EC 1.1.1.35), encoded by (unknown gene and g.208698.CDS.1071) or g.208698.CDS.1071. MetaNetX MNXR2909.
- (3S)-3-Hydroxyadipyl-CoA + Nicotinamide adenine dinucleotide → proton + Nicotinamide adenine dinucleotide - reduced + 3-Oxoadipyl-CoA in the cytoplasm. 3-hydroxyadipyl-CoA dehydrogenase (NADH) (EC 1.1.1.35), encoded by (g.208698.CDS.1071 and unknown gene) or g.208698.CDS.1071. MetaNetX MNXR60328.
- Acetyl-ACP + proton + Malonyl-[acyl-carrier protein] → acyl carrier protein + Acetoacetyl-ACP + Carbon dioxide in the cytoplasm. beta-ketoacyl-ACP synthase (EC 2.3.1.41), encoded by g.208698.CDS.1826 and g.208698.CDS.1441. MetaNetX MNXR83172.
- Acetoacetyl-ACP + proton + Nicotinamide adenine dinucleotide phosphate - reduced ⇌ (3R)-3-Hydroxyacyl-[acyl-carrier protein] + Nicotinamide adenine dinucleotide phosphate in the cytoplasm. 3-oxoacyl-[acyl-carrier-protein] reductase (n-C4:0) (EC 1.1.1.100), encoded by g.208698.CDS.267 or g.208698.CDS.805 or g.208698.CDS.453 or g.208698.CDS.1534. MetaNetX MNXR74285.
- (3R)-3-Hydroxyacyl-[acyl-carrier protein] → But-2-enoyl-[acyl-carrier protein] + Water in the cytoplasm. 3-hydroxyacyl-[acyl-carrier-protein] dehydratase (n-C4:0) (EC 4.2.1.59), encoded by g.208698.CDS.1316. MetaNetX MNXR71008.